Tryptophan metabolism - Acinetobacter seifertii
KEGG pathway asei00380
Organism: Acinetobacter seifertii (Prokaryotes > Bacteria > other Gammaproteobacteria > Acinetobacter)
The steps and any description are KEGG's general ones. This genome's genes are matched to them by orthology.
Class: Metabolism > Amino acid metabolism

Reactions:
  3-Hydroxy-L-kynurenine => 3-Hydroxyanthranilate. 3-Hydroxy-L-kynurenine + H2O <=> 3-Hydroxyanthranilate + L-Alanine (R02668, EC 3.7.1.3). Catalysed by kynureninase: kynU (I8T81_07935).
  3-Hydroxyanthranilate => Cinnavalininate. 2 3-Hydroxyanthranilate + 4 Oxygen <=> Cinnavalininate + 2 Superoxide + 2 Hydrogen peroxide + 2 H+ (R02670, EC 1.11.1.21, 1.11.1.6). Catalysed by catalase: katE (I8T81_11615); catalase-peroxidase: katG (I8T81_16690).
  (Indol-3-yl)acetamide => Indole-3-acetate. (Indol-3-yl)acetamide + H2O <=> Indole-3-acetate + Ammonia (R03096, EC 3.5.1.4, 3.5.1.-). Catalysed by amidase: I8T81_08690; indoleacetamide hydrolase: iaaH (I8T81_09110).
  L-Formylkynurenine => Formylanthranilate. L-Formylkynurenine + H2O <=> Formylanthranilate + L-Alanine (R03936, EC 3.7.1.3). Catalysed by kynureninase: kynU.
  L-Kynurenine => Anthranilate. L-Kynurenine + H2O <=> Anthranilate + L-Alanine (R00987, EC 3.7.1.3). Catalysed by kynureninase: kynU.
  2-Oxoadipate => Glutaryl-CoA. 2-Oxoadipate + CoA + NAD+ <=> Glutaryl-CoA + CO2 + NADH + H+ (R01933, EC 1.2.1.-). Catalysed by dihydrolipoyl dehydrogenase: I8T81_02800, lpdA (I8T81_04050), lpdA (I8T81_10150); 2-oxoglutarate dehydrogenase E2 component (dihydrolipoamide succinyltransferase): odhB (I8T81_04045).
  Glutaryl-CoA => Crotonoyl-CoA. Glutaryl-CoA + Electron-transferring flavoprotein <=> Crotonoyl-CoA + Reduced electron-transferring flavoprotein + CO2 (R02488, EC 1.3.8.6). Catalysed by glutaryl-CoA dehydrogenase: I8T81_15495.
  Crotonoyl-CoA => (S)-3-Hydroxybutanoyl-CoA. (S)-3-Hydroxybutanoyl-CoA <=> Crotonoyl-CoA + H2O (R03026, EC 4.2.1.17). Catalysed by enoyl-CoA hydratase: I8T81_11765, I8T81_12050, I8T81_18165; 3-hydroxyacyl-CoA dehydrogenase / enoyl-CoA hydratase / 3-hydroxybutyryl-CoA epimerase: I8T81_03235; 3-hydroxyacyl-CoA dehydrogenase / enoyl-CoA hydratase / 3-hydroxybutyryl-CoA epimerase / enoyl-CoA isomerase: fadB (I8T81_17215).
  (S)-3-Hydroxybutanoyl-CoA => Acetoacetyl-CoA. (S)-3-Hydroxybutanoyl-CoA + NAD+ <=> Acetoacetyl-CoA + NADH + H+ (R01975, EC 1.1.1.35). Catalysed by 3-hydroxyacyl-CoA dehydrogenase / enoyl-CoA hydratase / 3-hydroxybutyryl-CoA epimerase: I8T81_03235; 3-hydroxyacyl-CoA dehydrogenase / enoyl-CoA hydratase / 3-hydroxybutyryl-CoA epimerase / enoyl-CoA isomerase: fadB.
  Acetoacetyl-CoA => Acetyl-CoA. 2 Acetyl-CoA <=> CoA + Acetoacetyl-CoA (R00238, EC 2.3.1.9). Catalysed by acetyl-CoA C-acetyltransferase: I8T81_03240, I8T81_03280, I8T81_07485, I8T81_10055.
